GMP biosynthesis in Fusarium floridanum

Class: Purine metabolism. Proteins placed by automatic annotation (unreviewed entries).

Sub-pathway: GMP from XMP (L-Gln route)
Step 1 of 1: GMP synthase (glutamine-hydrolyzing) (EC 6.3.5.2). Genes: CEP51_001220 (A0A428SI15)
  XMP + L-glutamine + ATP + H2O = GMP + L-glutamate + AMP + diphosphate + 2 H(+) [RHEA:11680]
